# Carbon fixation pathways in prokaryotes - Apilactobacillus apinorum
KEGG pathway aapn00720
Organism: Apilactobacillus apinorum (Prokaryotes > Bacteria > Bacilli > Apilactobacillus)
Derived from the reference map by orthology, which does not show that the pathway is active here.
Class: Metabolism > Energy metabolism

Carbon fixation is an important pathway for autotrophs living in various environments. Plants and cyanobacteria fix CO2 as organic compounds using solar energy mainly by the reductive pentose phosphate cycle (also called Calvin cycle, Calvin-Benson cycle, or Calvin-Benson-Bassham cycle). There are, at least, five additional carbon fixation pathways known to exist in autotrophic bacteria and archaea, which differ in reducing compounds, energy source, and oxygen sensitivity of enzymes. (i) The reductive citric acid cycle (Arnon-Buchanan cycle) is found in microaerophiles and anaerobes, such as green sulfur bacteria. In one complete turn of this cycle, four molecules of CO2 are fixed by the enzymes that are sensitive to oxygen, resulting in the production of one molecule of oxaloacetate, which is itself an intermediate of the cycle. (ii) The reductive acetyl-CoA pathway (Wood-Ljungdahl pathway) is found in strictly anaerobic bacteria and archaea (Proteobacteria, Planctomycetes, Spirochaetes, and Euryarchaeota), some of which are methane-forming. A bifunctional enzyme, carbon monoxide dehydrogenase/acetyl-CoA synthase, catalyzes the reactions from CO2 to CO and from CO2 to a methyl group, and then to generate acetyl-CoA. (iii) The 3-hydroxypropionate bicycle is found in some green non-sulphur bacteria of the family Chloroflexaceae. In one complete turn of this bicycle, three molecules of bicarbonate are converted into one molecule of pyruvate. In addition, this bicycle provides the secondary benefit of useful intermediates for biosynthesis: acetyl-CoA, glyoxylate, and succinyl-CoA. (iv) The hydroxypropionate-hydroxybutyrate cycle is found in aerobic Crenarchaeota, Acidianus, Metallosphaera, and Sulfolobales. Some of the intermediates and the carboxylation reactions are the same as in the 3-hydroxypropionate bicycle. One complete turn of this cycle generates two molecules of acetyl-CoA, one of which is reutilized in the the cycle and the other is removed for cell material biosynthesis. (v) The dicarboxylate-hydroxybutyrate cycle was named after its intermediates: succinate (a kind of dicarboxylate) and hydroxybutyrate. This cycle has been found only in Ignicoccus hospitals, a strictly anaerobic hyperthermophilic archaea. Recent genome study suggests that this cycle may exist in Desulfurococcales (to which Ignicoccus belongs) and Thermoproteales (a taxon close to the origin of archaea). The first half of the cycle, from acetyl-CoA to succinate-CoA, corresponds to the reductive citric acid cycle and the latter half of the cycle, from succinate-CoA to two molecules of acetyl-CoA, corresponds to the hydroxypropionate-hydroxybutyrate cycle.

## Phosphate acetyltransferase-acetate kinase pathway, acetyl-CoA => acetate (module M00579, complete in this genome)
(1) Acetyl-CoA <=> Acetyl phosphate. Acetyl-CoA + Orthophosphate <=> CoA + Acetyl phosphate (R00230, EC 2.3.1.8). Catalysed by phosphate acetyltransferase: AAPFHON13_04120.
(2) Acetyl phosphate <=> Acetate. ATP + Acetate <=> ADP + Acetyl phosphate (R00315, EC 2.7.2.1). Catalysed by acetate kinase: AAPFHON13_05460.

## Further reactions
* Acetyl-CoA => Malonyl-CoA. ATP + Acetyl-CoA + HCO3- <=> ADP + Orthophosphate + Malonyl-CoA (R00742, EC 6.4.1.2). Catalysed by acetyl-CoA carboxylase, biotin carboxylase subunit: AAPFHON13_12060; acetyl-CoA carboxylase carboxyl transferase subunit alpha: AAPFHON13_12040; acetyl-CoA carboxylase carboxyl transferase subunit beta: AAPFHON13_12050; acetyl-CoA carboxylase biotin carboxyl carrier protein: AAPFHON13_12080.
* Acetoacetyl-CoA => Acetyl-CoA. 2 Acetyl-CoA <=> CoA + Acetoacetyl-CoA (R00238, EC 2.3.1.9). Catalysed by acetyl-CoA C-acetyltransferase: AAPFHON13_00640.
* Phosphoenolpyruvate => Oxaloacetate. Orthophosphate + Oxaloacetate <=> H2O + Phosphoenolpyruvate + CO2 (R00345, EC 4.1.1.31). Catalysed by phosphoenolpyruvate carboxylase: AAPFHON13_11510.
* Formate + Tetrahydrofolate => 10-Formyltetrahydrofolate. Tetrahydrofolate + Formate + ATP <=> ADP + Orthophosphate + 10-Formyltetrahydrofolate (R00943, EC 6.3.4.3). Catalysed by formate--tetrahydrofolate ligase: AAPFHON13_06480.
* 10-Formyltetrahydrofolate => 5,10-Methenyltetrahydrofolate. 5,10-Methenyltetrahydrofolate + H2O <=> 10-Formyltetrahydrofolate + H+ (R01655, EC 3.5.4.9). Catalysed by methylenetetrahydrofolate dehydrogenase (NADP+) / methenyltetrahydrofolate cyclohydrolase: AAPFHON13_07010.
* 5,10-Methenyltetrahydrofolate => 5,10-Methylenetetrahydrofolate. 5,10-Methylenetetrahydrofolate + NADP+ <=> 5,10-Methenyltetrahydrofolate + NADPH (R01220, EC 1.5.1.5). Catalysed by methylenetetrahydrofolate dehydrogenase (NADP+) / methenyltetrahydrofolate cyclohydrolase: AAPFHON13_07010.
* 5,10-Methylenetetrahydrofolate => 5-Methyltetrahydrofolate. 5-Methyltetrahydrofolate + NAD+ <=> 5,10-Methylenetetrahydrofolate + NADH + H+ (R07168, EC 1.5.1.54). Catalysed by methylenetetrahydrofolate reductase (NADH): AAPFHON13_12150, AAPFHON13_13550.

## Modules complete in this genome
* Phosphate acetyltransferase-acetate kinase pathway, acetyl-CoA => acetate (M00579)
